A KEGG organism pathway
Organism: Rhodococcus pseudokoreensis (Prokaryotes > Bacteria > Actinomycetota > Rhodococcus)
Projected from a reference pathway through KEGG orthologs, so not all of it need apply to this organism.

Reactions:
Chorismate <=> Isochorismate (R01717, EC 5.4.4.2). Catalysed by isochorismate synthase: JWS13_16125, JWS13_18025.
(2S,3S)-2,3-Dihydro-2,3-dihydroxybenzoate => 2,3-Dihydroxybenzoate. (2S,3S)-2,3-Dihydro-2,3-dihydroxybenzoate + NAD+ <=> 2,3-Dihydroxybenzoate + NADH + H+ (R01505, EC 1.3.1.28). Catalysed by 2,3-dihydro-2,3-dihydroxybenzoate dehydrogenase: JWS13_18030, JWS13_26780.
2,3-Dihydroxybenzoate => Enterochelin. 6 ATP + 3 2,3-Dihydroxybenzoate + 3 L-Serine <=> Enterochelin + 6 AMP + 6 Diphosphate (R07644, EC 6.3.2.14). Catalysed by enterobactin synthetase component D / holo-[acyl-carrier protein] synthase: JWS13_08030; 2,3-dihydroxybenzoate---[aryl-carrier protein] ligase: JWS13_18035.

Other genes on the map:
JWS13_33750: amino acid adenylation domain-containing protein [K04780; EC 6.2.1.66]

The pathway described above: Biosynthesis of siderophore group nonribosomal peptides - Rhodococcus pseudokoreensis
KEGG pathway rpsk01053
Class: Metabolism > Metabolism of terpenoids and polyketides
